MapMan bin: Protein modification > glycosylation > O-linked glycosylation > serine/threonine O-linked glycosylation
Species: Aquilegia oxysepala
Database: MapMan bin assignment (PLAZA 5.0)
Identifier: 18.1.2.2
Parent bin: Protein modification > glycosylation > O-linked glycosylation
Child terms with annotated genes: Protein modification > glycosylation > O-linked glycosylation > serine/threonine O-linked glycosylation > O-fucosyltransferase (SPY) (1); Protein modification > glycosylation > O-linked glycosylation > serine/threonine O-linked glycosylation > N-acetylglucosamine transferase (SEC) (1); Protein modification > glycosylation > O-linked glycosylation > serine/threonine O-linked glycosylation > O-fucosyltransferase (OFT1) (1)

Protein modification > glycosylation > O-linked glycosylation > serine/threonine O-linked glycosylation > O-fucosyltransferase (SPY) (1):
Aqoxy4G02724

Protein modification > glycosylation > O-linked glycosylation > serine/threonine O-linked glycosylation > N-acetylglucosamine transferase (SEC) (1):
Aqoxy2G03998

Protein modification > glycosylation > O-linked glycosylation > serine/threonine O-linked glycosylation > O-fucosyltransferase (OFT1) (1):
Aqoxy3G04273
